Lipoprotein biosynthesis (N-acyl transfer) in Bdellovibrio bacteriovorus

Class: Protein modification. Proteins placed by automatic annotation (unreviewed entries).

Member: apolipoprotein N-acyltransferase (EC 2.3.1.269). Genes: lnt (AZI86_18570, A0A150WF04)
  N-terminal S-1,2-diacyl-sn-glyceryl-L-cysteinyl-[lipoprotein] + a glycerophospholipid = N-acyl-S-1,2-diacyl-sn-glyceryl-L-cysteinyl-[lipoprotein] + a 2-acyl-sn-glycero-3-phospholipid + H(+) [RHEA:48228]
